KBase model GCF_000517625.1: Folate biosynthesis
Organism: Halostagnicola larsenii XH-48
11 reactions and 8 genes.
The model file names no subsystems; reactions are grouped by the subsystem or pathway that their identifiers have in BiGG, VMH, KEGG or MetaCyc, so a group may be only a fragment of its pathway.

1. chorismate:L-glutamine aminotransferase (rxn01257_c0), EC 2.6.1.85
   L-Glutamine + Chorismate <=> L-Glutamate + ADC  (cytosol)
   Genes: (HALLA_RS18230 and HALLA_RS02540) or trpG [HALLA_RS09255] or (HALLA_RS18225 and pabB [HALLA_RS02535])

2. 7,8-dihydropteroate:L-glutamate ligase (ADP-forming) (rxn01603_c0), EC 6.3.2.12, 6.3.2.17
   ATP + L-Glutamate + Dihydropteroate => ADP + Phosphate + H+ + Dihydrofolate  (cytosol)

3. 4-amino-4-deoxychorismate pyruvate-lyase (rxn03841_c0), EC 4.1.3.38
   ADC => Pyruvate + H+ + ABEE  (cytosol)
   Genes: HALLA_RS02545

4. 2-amino-4-hydroxy-6-hydroxymethyl-7,8-dihydropteridine-diphosphate:4-aminobenzoate 2-amino-4-hydroxydihydropteridine-6-methenyltransferase (rxn02201_c0), EC 2.5.1.15
   ABEE + 2-Amino-4-hydroxy-6-hydroxymethyl-7-8-dihydropteridinediphosphate => PPi + H+ + Dihydropteroate  (cytosol)
   Genes: folP [HALLA_RS18220] and folP [HALLA_RS10790]

5. 2-amino-4-hydroxy-6-hydroxymethyl-7,8-dihydropteridine:4-aminobenzoate 2-amino-4-hydroxydihydropteridine-6-methenyltransferase (rxn02200_c0), EC 2.5.1.15
   ABEE + 6-hydroxymethyl dihydropterin <=> H2O + Dihydropteroate  (cytosol)
   Genes: folP [HALLA_RS18220] and folP [HALLA_RS10790]

6. GTP 8,9-hydrolase (rxn00302_c0), EC 3.5.4.16
   H2O + GTP => Formamidopyrimidine nucleoside triphosphate  (cytosol)
   Genes: mptA [HALLA_RS00830]

7. formamidopyrimidine nucleoside triphosphate amidohydrolase (rxn03419_c0), EC 3.5.4.16
   H2O + Formamidopyrimidine nucleoside triphosphate <=> Formate + H+ + 2,5-Diaminopyrimidine nucleoside triphosphate  (cytosol)
   Genes: mptA [HALLA_RS00830]

8. 2,5-Diaminopyrimidine nucleoside triphosphate mutase (rxn03421_c0), EC 3.5.4.16
   2,5-Diaminopyrimidine nucleoside triphosphate <=> 2,5-Diamino-6-(5'-triphosphoryl-3',4'-trihydroxy-2'-oxopentyl)- amino-4-oxopyrimidine  (cytosol)
   Genes: mptA [HALLA_RS00830]

9. 2-Amino-4-hydroxy-6-(erythro-1,2,3-trihydroxypropyl) dihydropteridine triphosphate hydrolase (rxn03174_c0), EC 3.5.4.16
   2,5-Diamino-6-(5'-triphosphoryl-3',4'-trihydroxy-2'-oxopentyl)- amino-4-oxopyrimidine => H2O + 7,8-Dihydroneopterin 3'-triphosphate  (cytosol)
   Genes: mptA [HALLA_RS00830]

10. 2-Amino-4-hydroxy-6-(erythro-1,2,3-trihydroxypropyl) dihydropteridine triphosphate phosphohydrolase (alkaline optimum) (rxn03167_c0), EC 3.1.3.1
   3 H2O + 7,8-Dihydroneopterin 3'-triphosphate => 3 Phosphate + 3 H+ + Dihydroneopterin  (cytosol)

11. 2-amino-4-hydroxy-6-(D-erythro-1,2,3-trihydroxypropyl)-7,8-dihydropteridine glycolaldehyde-lyase (rxn02504_c0), EC 4.1.2.25
   Dihydroneopterin => Glycolaldehyde + 6-hydroxymethyl dihydropterin  (cytosol)